D-Amino acid metabolism - Halomonas alkalicola
KEGG pathway halw00470
Organism: Halomonas alkalicola (Prokaryotes > Bacteria > other Gammaproteobacteria > Halomonas)
Projected from a reference pathway through KEGG orthologs, so not all of it need apply to this organism.
Only part of this genome's gene assignments is listed here.
Class: Metabolism > Metabolism of other amino acids

Reactions
* L-Arginine <=> D-Arginine (R00567, EC 5.1.1.10). Catalysed by amino-acid racemase: B6N23_03020.
* L-Alanine <=> D-Alanine (R00401, EC 5.1.1.1). Catalysed by alanine racemase: alr (B6N23_14095).
* L-Glutamine <=> D-Glutamine (R00579, EC 5.1.1.10). Catalysed by amino-acid racemase: B6N23_03020.
* D-Glutamine => D-Glutamate. D-Glutamine + H2O <=> D-Glutamate + Ammonia (R01579, EC 3.5.1.2). Catalysed by glutaminase: B6N23_08550.
* D-Glutamate => UDP-N-acetylmuramoyl-L-alanyl-D-glutamate. ATP + UDP-N-acetylmuramoyl-L-alanine + D-Glutamate <=> ADP + Orthophosphate + UDP-N-acetylmuramoyl-L-alanyl-D-glutamate (R02783, EC 6.3.2.9). Catalysed by UDP-N-acetylmuramoylalanine--D-glutamate ligase: murD (B6N23_04350).
* L-Glutamate <=> D-Glutamate (R00260, EC 5.1.1.3). Catalysed by glutamate racemase: murI (B6N23_04870).
* L-Serine <=> D-Serine (R00589, EC 5.1.1.10). Catalysed by amino-acid racemase: B6N23_03020.
* L-Ornithine <=> D-Ornithine (R00672, EC 5.1.1.10). Catalysed by amino-acid racemase: B6N23_03020.
* L-Cysteine <=> D-Cysteine (R00903, EC 5.1.1.10). Catalysed by amino-acid racemase: B6N23_03020.
* LL-2,6-Diaminoheptanedioate <=> meso-2,6-Diaminoheptanedioate (R02735, EC 5.1.1.7). Catalysed by diaminopimelate epimerase: dapF (B6N23_09330).
* meso-2,6-Diaminoheptanedioate => L-Lysine. meso-2,6-Diaminoheptanedioate <=> L-Lysine + CO2 (R00451, EC 4.1.1.20). Catalysed by diaminopimelate decarboxylase: lysA (B6N23_09325).
* L-Lysine <=> D-Lysine (R00460, EC 5.1.1.10). Catalysed by amino-acid racemase: B6N23_03020.
